16S rRNA modification in Gudongella oleilytica W6

Genome GCF_004101785.1 (Tissierellia); 10 of 16 orthologous groups present.

- RsmA, 16S rRNA A1518 and A1519 N6-dimethyltransferase RsmA/KsgA/DIM1 (COG0030; EC 2.1.1.182): EC328_RS01485 (WP_128425158.1, 286 aa)
- RsmB, 16S rRNA C967 or C1407 C5-methylase, RsmB/RsmF family (COG0144; EC 2.1.1.176): EC328_RS05380 (WP_128425837.1, 445 aa)
- RsmD, 16S rRNA G966 N2-methylase RsmD (COG0742; EC 2.1.1.171): EC328_RS05440 (WP_240671547.1, 185 aa)
- RsmE, 16S rRNA U1498 N3-methylase RsmE (COG1385; EC 2.1.1.193): EC328_RS06510 (WP_128426046.1, 248 aa)
- RsmG, 16S rRNA G527 N7-methylase RsmG (COG0357; EC 2.1.1.170): EC328_RS11400 (WP_128427064.1, 226 aa)
- RmsH, 16S rRNA C1402 N4-methylase RsmH (COG0275; EC 2.1.1.199): EC328_RS05870 (WP_164906044.1, 192 aa), EC328_RS06285 (WP_128426007.1, 310 aa)
- RsmI, 16S rRNA C1402 (ribose-2'-O) methylase RsmI (COG0313; EC 2.1.1.198): EC328_RS01410 (WP_128425145.1, 275 aa)
- RimM, 16S rRNA maturation factor RimM (COG0806): EC328_RS05525 (WP_128425865.1, 166 aa)
- RsuA, 16S rRNA U516 or 23S rRNA U2605 pseudouridylate synthase RsuA (COG1187; EC 5.4.99.19): EC328_RS04855 (WP_206363928.1, 243 aa), EC328_RS05880 (WP_276318555.1, 235 aa)
- YbeY, 16S rRNA maturation RNase YbeY (COG0319): EC328_RS06455 (WP_128426039.1, 154 aa)
Not found in this genome: RsmC (COG2813), IMP4 (COG2136), Nop10 (COG2260), Tsr3 (COG2042), GAR1 (COG3277), RlmE (COG0293)
